A KEGG organism pathway
Organism: Acinetobacter gyllenbergii (Prokaryotes > Bacteria > other Gammaproteobacteria > Acinetobacter)
The steps and any description are KEGG's general ones. This genome's genes are matched to them by orthology.

## Genes
* pgaC (FPL18_11750): poly-beta-1,6 N-acetyl-D-glucosamine synthase [K11936; EC 2.4.1.-]
* pgaC (FPL18_13120): poly-beta-1,6 N-acetyl-D-glucosamine synthase [K11936; EC 2.4.1.-]
* pgaD (FPL18_13115): poly-beta-1,6-N-acetyl-D-glucosamine biosynthesis protein PgaD [K11937]
* FPL18_01120: serine acetyltransferase [K00640; EC 2.3.1.30]
* cysE (FPL18_14440): serine O-acetyltransferase [K00640; EC 2.3.1.30]

Name of this pathway: Exopolysaccharide biosynthesis - Acinetobacter gyllenbergii
KEGG pathway agyl00543
Class: Metabolism > Glycan biosynthesis and metabolism
